Ubiquitin mediated proteolysis - Chrysemys picta (western painted turtle)
KEGG pathway cpic04120
Organism: Chrysemys picta (western painted turtle) (Eukaryotes > Animals > Reptiles > Testudines)
The steps and any description are KEGG's general ones. This genome's genes are matched to them by orthology.
Class: Genetic Information Processing > Folding, sorting and degradation

[Genes]
UBE2R2 (101949325): ubiquitin-conjugating enzyme E2 R [K02207; EC 2.3.2.23]
CDC34 (101950050): ubiquitin-conjugating enzyme E2 R [K02207; EC 2.3.2.23]
UBA52 (101940665): ubiquitin-large subunit ribosomal protein L40e [K02927]
RPS27A (101941775): ubiquitin-ribosomal protein eS31 fusion protein [K02977]
SKP1 (101936963): S-phase kinase-associated protein 1 [K03094]
TRAF6 (101953645): TNF receptor-associated factor 6 isoform X1 [K03175; EC 2.3.2.27]
UBA7 (101932630): ubiquitin-like modifier-activating enzyme 7 isoform X1 [K03178; EC 6.2.1.45]
UBA1 (101951669): ubiquitin-like modifier-activating enzyme 1 [K03178; EC 6.2.1.45]
CUL1 (101938030): cullin-1 isoform X1 [K03347]
ANAPC1 (101934785): anaphase-promoting complex subunit 1 isoform X1 [K03348]
ANAPC2 (101939969): anaphase-promoting complex subunit 2 [K03349]
CDC27 (101931378): cell division cycle protein 27 homolog isoform X1 [K03350]
ANAPC4 (101949863): anaphase-promoting complex subunit 4 isoform X1 [K03351]
ANAPC5 (101942750): anaphase-promoting complex subunit 5 isoform X1 [K03352]
CDC16 (101942123): cell division cycle protein 16 homolog [K03353]
ANAPC7 (101947224): anaphase-promoting complex subunit 7 isoform X1 [K03354]
CDC23 (101940314): cell division cycle protein 23 homolog isoform X1 [K03355]
ANAPC10 (101945234): anaphase-promoting complex subunit 10 isoform X1 [K03357]
ANAPC11 (101935688): anaphase-promoting complex subunit 11 [K03358]
CDC26 (101953141): anaphase-promoting complex subunit CDC26 [K03359]
BTRC (101936069): F-box/WD repeat-containing protein 1A isoform X1 [K03362]
FBXW11 (101936220): F-box/WD repeat-containing protein 11 isoform X2 [K03362]
CDC20 (101939398): cell division cycle protein 20 homolog [K03363]
FZR1 (101936298): fizzy-related protein homolog isoform X1 [K03364]
RBX1 (101936281): E3 ubiquitin-protein ligase RBX1 [K03868; EC 2.3.2.32]
CUL3 (101952004): cullin 3 [K03869]
CUL2 (101953216): cullin 2 [K03870]
VHL (101937051): von Hippel-Lindau disease tumor supressor [K03871]
ELOC (101950445): elongin-C [K03872]
ELOB (101938700): elongin-B [K03873]
101950867: elongin-B [K03873]
SKP2 (101935689): S-phase kinase-associated protein 2 [K03875]
MAP3K1 (101933464): mitogen-activated protein kinase kinase kinase 1 [K04416; EC 2.7.11.25]
SIAH1 (101953883): E3 ubiquitin-protein ligase SIAH1 isoform X1 [K04506; EC 2.3.2.27]
UBE2L6 (101932242): ubiquitin-conjugating enzyme E2 L3 [K04552; EC 2.3.2.23]
UBE2L3 (101934075): ubiquitin-conjugating enzyme E2 L3 [K04552; EC 2.3.2.23]
UBE2J2 (101943758): ubiquitin-conjugating enzyme E2 J2 [K04554; EC 2.3.2.23]
UBE2G2 (101933732): ubiquitin-conjugating enzyme E2 G2 [K04555; EC 2.3.2.23]
PRKN (101941171): E3 ubiquitin-protein ligase parkin isoform X1 [K04556; EC 2.3.2.31]
UBE2K (101942981): ubiquitin-conjugating enzyme (huntingtin interacting protein 2) [K04649; EC 2.3.2.23]
SMURF2 (101945147): E3 ubiquitin-protein ligase SMURF2 isoform X9 [K04678; EC 2.3.2.26]
SMURF1 (101950476): E3 ubiquitin-protein ligase SMURF1 isoform X1 [K04678; EC 2.3.2.26]
SOCS1 (101937678): suppressor of cytokine signaling 1 [K04694]
SOCS3 (101953847): suppressor of cytokine signaling 3 [K04696]
PIAS1 (101948503): E3 SUMO-protein ligase PIAS1 [K04706; EC 2.3.2.-]
CBL (101937375): E3 ubiquitin-protein ligase CBL isoform X1 [K04707; EC 2.3.2.27]
XIAP (101937031): E3 ubiquitin-protein ligase XIAP [K04725; EC 2.3.2.27]
WWP2 (101946817): NEDD4-like E3 ubiquitin-protein ligase WWP2 [K05630; EC 2.3.2.26]
ITCH (101949925): E3 ubiquitin-protein ligase Itchy homolog isoform X3 [K05632; EC 2.3.2.26]
WWP1 (101937468): NEDD4-like E3 ubiquitin-protein ligase WWP1 isoform X2 [K05633; EC 2.3.2.26]
MDM2 (101936483): E3 ubiquitin-protein ligase Mdm2 isoform X4 [K06643; EC 2.3.2.27]
UBE2C (101940856): ubiquitin-conjugating enzyme E2 C [K06688; EC 2.3.2.23]
UBE2D3 (101943635): ubiquitin-conjugating enzyme E2 D [K06689; EC 2.3.2.23]
UBE2D1 (101944312): ubiquitin-conjugating enzyme E2 D [K06689; EC 2.3.2.23]
UBE2D2 (101952525): ubiquitin-conjugating enzyme E2 D [K06689; EC 2.3.2.23]
101932902: Rho-related BTB domain-containing protein 1/2 [K07868]
RHOBTB1 (101939254): Rho-related BTB domain-containing protein 1/2 [K07868]
RHOBTB2 (101945156): Rho-related BTB domain-containing protein 1/2 [K07868]
MID1 (101948450): midline 1 [K08285; EC 2.3.2.27]
UBB (101946221): polyubiquitin-B [K08770]
UBC (103305793): polyubiquitin-C [K08770]
STUB1 (101950543): E3 ubiquitin-protein ligase CHIP isoform X1 [K09561; EC 2.3.2.27]
PML (101946293): E3 SUMO-protein ligase PML [K10054; EC 2.3.2.-]
101948754: E3 SUMO-protein ligase PML [K10054; EC 2.3.2.-]
FBXO2 (101948036): F-box protein 2 [K10099]
DDB2 (101941863): DNA damage-binding protein 2 isoform X1 [K10140]
COP1 (101948330): E3 ubiquitin-protein ligase COP1 isoform X1 [K10143; EC 2.3.2.27]
RCHY1 (101933653): RING finger and CHY zinc finger domain-containing protein 1 [K10144; EC 2.3.2.27]
FBXW7 (101945607): F-box/WD repeat-containing protein 7 isoform X1 [K10260]
101952753: F-box/WD repeat-containing protein 7-like [K10260]
FBXW8 (101942846): F-box and WD-40 domain protein 8 [K10264]
FBXO4 (101933645): F-box protein 4 [K10291]
KLHL13 (101946227): kelch-like protein 9/13 [K10447]
101946582: kelch-like protein 9/13 [K10447]
KEAP1 (101953638): kelch-like protein 19 [K10456]
ERCC8 (101940496): DNA excision repair protein ERCC-8 [K10570]
DET1 (101938565): de-etiolated-1 [K10571]
UBE2A (101946325): ubiquitin-conjugating enzyme E2 A [K10573; EC 2.3.2.23]
UBE2B (101935502): ubiquitin-conjugating enzyme E2 B [K10574; EC 2.3.2.23]
UBE2G1 (101942508): ubiquitin-conjugating enzyme E2 G1 [K10575; EC 2.3.2.23]
UBE2H (101944325): ubiquitin-conjugating enzyme E2 H [K10576; EC 2.3.2.23]
UBE2I (101942344): ubiquitin-conjugating enzyme E2 I [K10577]
UBE2J1 (101949671): ubiquitin-conjugating enzyme E2 J1 [K10578; EC 2.3.2.23]
UBE2M (101944436): ubiquitin-conjugating enzyme E2 M [K10579; EC 2.3.2.34]
UBE2N (101941913): ubiquitin-conjugating enzyme E2 N [K10580; EC 2.3.2.23]
UBE2O (101950220): ubiquitin-conjugating enzyme E2 O [K10581; EC 2.3.2.24]
UBE2QL1 (101932338): ubiquitin-conjugating enzyme E2 Q [K10582; EC 2.3.2.23]
UBE2Q1 (101937303): ubiquitin-conjugating enzyme E2 Q [K10582; EC 2.3.2.23]
UBE2Q2 (101952419): ubiquitin-conjugating enzyme E2 Q [K10582; EC 2.3.2.23]
UBE2S (101950664): ubiquitin-conjugating enzyme E2 S [K10583; EC 2.3.2.23]
UBE2U (101946133): ubiquitin-conjugating enzyme E2 U [K10584; EC 2.3.2.23]
BIRC6 (101943023): baculoviral IAP repeat-containing protein 6 (apollon) [K10586; EC 2.3.2.23]
UBE3A (101946545): ubiquitin-protein ligase E3 A [K10587; EC 2.3.2.26]
UBE3B (101939454): ubiquitin-protein ligase E3 B [K10588; EC 2.3.2.26]
UBE3C (101936811): ubiquitin-protein ligase E3 C [K10589; EC 2.3.2.26]
TRIP12 (101939135): E3 ubiquitin-protein ligase TRIP12 [K10590; EC 2.3.2.26]
NEDD4 (101934986): E3 ubiquitin-protein ligase NEDD4 isoform X1 [K10591; EC 2.3.2.26]
HUWE1 (101930870): E3 ubiquitin-protein ligase HUWE1 [K10592; EC 2.3.2.26]
UBR5 (101952882): E3 ubiquitin-protein ligase EDD1 [K10593; EC 2.3.2.26]
HERC2 (101940776): E3 ubiquitin-protein ligase HERC2 [K10595; EC 2.3.2.26]
UBE4A (101940751): ubiquitin conjugation factor E4 A [K10596; EC 2.3.2.27]
UBE4B (101953319): ubiquitin conjugation factor E4 B [K10597; EC 2.3.2.27]
PPIL2 (101937306): peptidyl-prolyl cis-trans isomerase-like 2 [K10598; EC 5.2.1.8]
PRPF19 (101933569): pre-mRNA-processing factor 19 [K10599; EC 2.3.2.27]
UBOX5 (101938005): U-box domain-containing protein 5 [K10600; EC 2.3.2.27]
SYVN1 (101936408): E3 ubiquitin-protein ligase synoviolin [K10601; EC 2.3.2.27]
NHLRC1 (101939026): E3 ubiquitin-protein ligase NHLRC1 [K10602; EC 2.3.2.27]
AIRE (101938972): autoimmune regulator [K10603]
MGRN1 (101953109): E3 ubiquitin-protein ligase MGRN1 [K10604; EC 2.3.2.27]
BRCA1 (101942702): breast cancer type 1 susceptibility protein isoform X1 [K10605; EC 2.3.2.27]
FANCL (101947652): E3 ubiquitin-protein ligase FANCL [K10606; EC 2.3.2.27]
TRIM32 (101948885): tripartite motif-containing protein 32 [K10607; EC 2.3.2.27]
TRIM37 (101946128): tripartite motif-containing protein 37 [K10608; EC 2.3.2.27]
CUL4B (101934462): cullin-4B isoform X1 [K10609]
CUL4A (101937389): cullin-4A [K10609]
DDB1 (101935621): DNA damage-binding protein 1 [K10610]
101936482: RING-box protein 2 [K10611]
RNF7 (101943407): RING-box protein 2 [K10611]
CUL5 (101941272): cullin 5 [K10612]
HERC3 (101951231): E3 ubiquitin-protein ligase HERC3 [K10614; EC 2.3.2.26]
HERC4 (101936186): E3 ubiquitin-protein ligase HERC4 [K10615; EC 2.3.2.26]
SAE1 (101949449): ubiquitin-like 1-activating enzyme E1 A [K10684; EC 6.2.1.45]
UBA2 (101934966): ubiquitin-like 1-activating enzyme E1 B [K10685; EC 6.2.1.45]
UBA3 (101946322): NEDD8-activating enzyme E1 [K10686; EC 6.2.1.64]
UBE2F (101933458): ubiquitin-conjugating enzyme E2 F [K10687; EC 2.3.2.34]
UBE2W (101950923): ubiquitin-conjugating enzyme E2 W [K10688; EC 2.3.2.23, 2.3.2.25]
UBA6 (101944154): ubiquitin-activating enzyme E1-like protein 2 [K10699; EC 6.2.1.45]
ANAPC13 (101950908): anaphase-promoting complex subunit 13 [K12456]
NEDD4L (101933093): E3 ubiquitin-protein ligase NEDD4-like isoform X1 [K13305; EC 2.3.2.26]
101948146: inhibitor of apoptosis protein-like [K16060]
BIRC7 (101945511): baculoviral IAP repeat-containing protein 7/8 [K16061]
PIAS2 (101938059): E3 SUMO-protein ligase PIAS2 [K16063; EC 2.3.2.-]
PIAS3 (101936624): E3 SUMO-protein ligase PIAS3 [K16064; EC 2.3.2.-]
PIAS4 (101939587): E3 SUMO-protein ligase PIAS4 [K16065; EC 2.3.2.27]
UBE2E3 (101937091): ubiquitin-conjugating enzyme E2 E [K20217; EC 2.3.2.23]
101949407: ubiquitin-conjugating enzyme E2 E [K20217; EC 2.3.2.23]
UBE2E1 (101950031): ubiquitin-conjugating enzyme E2 E [K20217; EC 2.3.2.23]
CBLB (101947986): E3 ubiquitin-protein ligase CBL-B isoform X1 [K22517; EC 2.3.2.27]
CBLC (101939160): E3 ubiquitin-protein ligase CBL-C [K22518; EC 2.3.2.27]
ANAPC15 (101949565): anaphase-promoting complex subunit 15 [K25228]
ANAPC16 (101941137): anaphase-promoting complex subunit 16 [K25229]
